One subsystem of EMBL GEMs Paracoccus denitrificans PD1222, a genome-scale metabolic model of Paracoccus denitrificans PD1222: 3 reactions and 4 genes.
The model file names no subsystems; reactions are grouped by the subsystem or pathway that their identifiers have in BiGG, VMH, KEGG or MetaCyc, so a group may be only a fragment of its pathway.

1. Glycerate kinase, EC 2.7.1.31
   ATP + (R)-Glycerate -> 3-Phospho-D-glycerate + ADP + H+  (cytosol)
   Genes: EO213_RS25040

2. Glycolate dehydrogenase (NAD), EC 1.1.1.79
   Glyoxylate + H+ + NADH -> Glycolate + NAD+  (cytosol)
   Genes: EO213_RS04645 or EO213_RS16560 or EO213_RS23990

3. Glycolate dehydrogenase (NADP), EC 1.1.1.79
   Glyoxylate + H+ + NADPH -> Glycolate + NADP+  (cytosol)
   Genes: EO213_RS04645 or EO213_RS23990

Subsystem: Glyoxylate Metabolism